Pathway: Ascorbate and aldarate metabolism - Streptomyces violaceoruber
KEGG pathway svu00053
Organism: Streptomyces violaceoruber (Prokaryotes > Bacteria > Actinomycetota > Streptomyces)
Genes are placed on KEGG's reference pathway by orthology. The organism may not use every step.
Class: Metabolism > Carbohydrate metabolism

Reactions
  UDP-glucose => UDP-glucuronate. UDP-glucose + H2O + 2 NAD+ <=> UDP-glucuronate + 2 NADH + 2 H+ (R00286, EC 1.1.1.22). Catalysed by UDPglucose 6-dehydrogenase: B1H20_12435.
  L-Gulonate <=> L-Gulono-1,4-lactone. L-Gulono-1,4-lactone + H2O <=> L-Gulonate (R02933, EC 3.1.1.17). Catalysed by gluconolactonase: B1H20_13650.
  D-Glucuronolactone <=> D-Glucarate. D-Glucuronolactone + NAD+ + 2 H2O <=> D-Glucarate + NADH + H+ (R02957, EC 1.2.1.3). Catalysed by aldehyde dehydrogenase (NAD+): B1H20_04245, B1H20_05500, B1H20_08530, B1H20_19620, B1H20_22910.
  2,5-Dioxopentanoate <=> 2-Oxoglutarate. 2,5-Dioxopentanoate + NADP+ + H2O <=> 2-Oxoglutarate + NADPH + H+ (R00264, EC 1.2.1.26, 1.2.1.3). Catalysed by aldehyde dehydrogenase (NAD+): B1H20_04245, B1H20_05500, B1H20_08530, B1H20_19620, B1H20_22910; 2,5-dioxopentanoate dehydrogenase: B1H20_27875.
